Citric Acid Cycle in Echinicola pacifica DSM 19836
Subsystem of EMBL GEMs Echinicola pacifica DSM 19836, a genome-scale metabolic model of Echinicola pacifica DSM 19836. It holds 11 reactions and 13 genes.
The model file names no subsystems; reactions are grouped by the subsystem or pathway that their identifiers have in BiGG, VMH, KEGG or MetaCyc, so a group may be only a fragment of its pathway.

1. Oxoglutarate dehydrogenase (dihydrolipoamide S-succinyltransferase), EC 2.3.1.61
   CoA + S Succinyldihydrolipoamide -> Succinyl-CoA + Dihydrolipoamide  (cytosol)
   Genes: WP_018472076.1

2. Succinyl-CoA synthetase (ADP-forming), EC 6.2.1.5
   ATP + CoA + Succinate <-> ADP + Phosphate + Succinyl-CoA  (cytosol)
   Genes: WP_018474811.1 and WP_018476038.1

3. Fumarase, EC 4.2.1.2
   Fumarate + H2O <-> L-Malate  (cytosol)
   Genes: WP_018472640.1

4. Malate dehydrogenase, EC 1.1.1.37
   L-Malate + NAD+ <-> H+ + NADH + Oxaloacetate  (cytosol)
   Genes: WP_018472916.1 or WP_018473648.1

5. Citrate synthase, EC 2.3.3.3
   Acetyl-CoA + H2O + Oxaloacetate -> Citrate + CoA + H+  (cytosol)
   Genes: WP_018474281.1

6. Aconitase, EC 4.2.1.3
   Citrate <-> Isocitrate  (cytosol)
   Genes: WP_018473305.1 or WP_018473596.1

7. Aconitase (half-reaction B, Isocitrate hydro-lyase), EC 4.2.1.3
   Cis-Aconitate + H2O <-> Isocitrate  (cytosol)
   Genes: WP_018473596.1

8. Isocitrate dehydrogenase (NADP), EC 1.1.1.42
   Isocitrate + NADP+ <-> 2-Oxoglutarate + CO2 + NADPH  (cytosol)
   Genes: WP_018472752.1

9. 2-Oxogluterate dehydrogenase, EC 2.3.1.61
   2-Oxoglutarate + CoA + NAD+ -> CO2 + NADH + Succinyl-CoA  (cytosol)
   Genes: WP_018472075.1 and WP_018472076.1 and WP_018472077.1

10. 2 oxoglutarate decarboxylase, EC 4.1.1.71
   2-Oxoglutarate + H+ -> CO2 + Succinic semialdehyde  (cytosol)
   Genes: WP_026235701.1

11. Aconitase (half-reaction A, Citrate hydro-lyase), EC 4.2.1.3
   Citrate <-> Cis-Aconitate + H2O  (cytosol)
   Genes: WP_018473596.1

Genes: WP_018473305.1, WP_018473596.1, WP_018472076.1, WP_018472075.1, WP_018472077.1, WP_018474281.1, WP_018472640.1, WP_018472752.1, WP_018472916.1, WP_018473648.1, WP_026235701.1, WP_018474811.1, WP_018476038.1